Organism: Paramesorhizobium deserti. Proteins placed by automatic annotation (unreviewed entries).

Member: D-alanine--D-alanine ligase (EC 6.3.2.4). Genes: ddl (ATN84_12460, A0A135HUF7)
  2 D-alanine + ATP = D-alanyl-D-alanine + ADP + phosphate + H(+) [RHEA:11224]
Member: UDP-N-acetylmuramate dehydrogenase (EC 1.3.1.98). Genes: murB (ATN84_12450, A0A135HUF5)
  UDP-N-acetyl-alpha-D-muramate + NADP(+) = UDP-N-acetyl-3-O-(1-carboxyvinyl)-alpha-D-glucosamine + NADPH + H(+) [RHEA:12248]
Member: glutamate racemase (EC 5.1.1.3). Genes: murI (ATN84_08955, A0A135HXA8)
  L-glutamate = D-glutamate [RHEA:12813]
Member: UDP-N-acetylmuramoyl-L-alanine--D-glutamate ligase (EC 6.3.2.9). Genes: murD (ATN84_12430, A0A135HUE2)
  UDP-N-acetyl-alpha-D-muramoyl-L-alanine + D-glutamate + ATP = UDP-N-acetyl-alpha-D-muramoyl-L-alanyl-D-glutamate + ADP + phosphate + H(+) [RHEA:16429]
Member: UDP-N-acetylglucosamine 1-carboxyvinyltransferase (EC 2.5.1.7). Genes: murA (ATN84_10795, A0A135HTR2)
  phosphoenolpyruvate + UDP-N-acetyl-alpha-D-glucosamine = UDP-N-acetyl-3-O-(1-carboxyvinyl)-alpha-D-glucosamine + phosphate [RHEA:18681]
Member: UDP-N-acetylmuramate--L-alanine ligase (EC 6.3.2.8). Genes: murC (ATN84_12445, A0A135HUF0)
  UDP-N-acetyl-alpha-D-muramate + L-alanine + ATP = UDP-N-acetyl-alpha-D-muramoyl-L-alanine + ADP + phosphate + H(+) [RHEA:23372]
Member: UDP-N-acetylmuramoyl-L-alanyl-D-glutamate--2,6-diaminopimelate ligase (EC 6.3.2.13). Genes: murE (ATN84_12415, A0A135HUE3)
  UDP-N-acetyl-alpha-D-muramoyl-L-alanyl-D-glutamate + meso-2,6-diaminopimelate + ATP = UDP-N-acetyl-alpha-D-muramoyl-L-alanyl-gamma-D-glutamyl-meso-2,6-diaminopimelate + ADP + phosphate + H(+) [RHEA:23676]
Member: peptidoglycan glycosyltransferase (EC 2.4.99.28). Genes: mtgA (ATN84_15510, A0A135HSX4), ATN84_07785 (A0A135HVR7), ATN84_00320 (A0A135HYK3), ATN84_00485 (A0A135HYN1), ATN84_04035 (A0A135I0H8)
  [GlcNAc-(1->4)-Mur2Ac(oyl-L-Ala-gamma-D-Glu-L-Lys-D-Ala-D-Ala)](n)-di-trans,octa-cis-undecaprenyl diphosphate + beta-D-GlcNAc-(1->4)-Mur2Ac(oyl-L-Ala-gamma-D-Glu-L-Lys-D-Ala-D-Ala)-di-trans,octa-cis-undecaprenyl diphosphate = [GlcNAc-(1->4)-Mur2Ac(oyl-L-Ala-gamma-D-Glu-L-Lys-D-Ala-D-Ala)](n+1)-di-trans,octa-cis-undecaprenyl diphosphate + di-trans,octa-cis-undecaprenyl diphosphate + H(+) [RHEA:23708]
Member: UDP-N-acetylmuramoyl-tripeptide--D-alanyl-D-alanine ligase (EC 6.3.2.10). Genes: murF (ATN84_12420, A0A135HUE6)
  D-alanyl-D-alanine + UDP-N-acetyl-alpha-D-muramoyl-L-alanyl-gamma-D-glutamyl-meso-2,6-diaminopimelate + ATP = UDP-N-acetyl-alpha-D-muramoyl-L-alanyl-gamma-D-glutamyl-meso-2,6-diaminopimeloyl-D-alanyl-D-alanine + ADP + phosphate + H(+) [RHEA:28374]
Member: phospho-N-acetylmuramoyl-pentapeptide-transferase (EC 2.7.8.13). Genes: mraY (ATN84_12425, A0A135HUE5)
  UDP-N-acetyl-alpha-D-muramoyl-L-alanyl-gamma-D-glutamyl-meso-2,6-diaminopimeloyl-D-alanyl-D-alanine + di-trans,octa-cis-undecaprenyl phosphate = di-trans,octa-cis-undecaprenyl diphospho-N-acetyl-alpha-D-muramoyl-L-alanyl-D-glutamyl-meso-2,6-diaminopimeloyl-D-alanyl-D-alanine + UMP [RHEA:28386]
Member: undecaprenyldiphospho-muramoylpentapeptide beta-N-acetylglucosaminyltransferase (EC 2.4.1.227). Genes: murG (ATN84_12440, A0A135HUF6)
  di-trans,octa-cis-undecaprenyl diphospho-N-acetyl-alpha-D-muramoyl-L-alanyl-D-glutamyl-meso-2,6-diaminopimeloyl-D-alanyl-D-alanine + UDP-N-acetyl-alpha-D-glucosamine = di-trans,octa-cis-undecaprenyl diphospho-[N-acetyl-alpha-D-glucosaminyl-(1->4)]-N-acetyl-alpha-D-muramoyl-L-alanyl-D-glutamyl-meso-2,6-diaminopimeloyl-D-alanyl-D-alanine + UDP + H(+) [RHEA:31227]
Other members. Genes: ATN84_20305 (A0A135HPK3), ATN84_13100 (A0A135HUQ0), ATN84_13290 (A0A135HUW7), ATN84_07920 (A0A135HVT4), ATN84_08120 (A0A135HW06), ATN84_10220 (A0A135HX02), ATN84_00410 (A0A135HYQ7), ATN84_03925 (A0A135I0D2), murJ (ATN84_03900, A0A135I0F6), ATN84_04405 (A0A135I0L6), ATN84_06055 (A0A135I1I7), ATN84_06735 (A0A135I1S6), ATN84_02175 (A0A135I219), ATN84_06280 (A0A135I2D1)

Pathway: peptidoglycan biosynthesis (cell wall biogenesis) in Paramesorhizobium deserti.
